A KEGG organism pathway
Organism: Hylobates moloch (silvery gibbon) (Eukaryotes > Animals > Mammals > Primates)
The steps and any description are KEGG's general ones. This genome's genes are matched to them by orthology.

Interactions and regulation (reference wiring, genes placed by orthology):
- Key: -> activation, -| inhibition, => induced expression, =| repressed expression, --- binding, -+- dissociation, ..> indirect effect, -/- lost interaction, ... state change.
- LIF -> LIFR/IL6ST
- LIFR/IL6ST -> JAK1/JAK2/JAK3; GRB2; PIK3CB group (PIK3CB, PIK3CA, PIK3CD, PIK3R1, PIK3R3, PIK3R2)
- PIK3CB group -> AKT3/AKT2/AKT1 (indirect effect)
- GRB2 -> MAP2K1/MAP2K2/116814342 [MAP2K2] (indirect effect)
- MAP2K1/MAP2K2/116814342 [MAP2K2] -> MAPK1/MAPK3 (phosphorylation)
- MAPK1/MAPK3 -| TBX3
- TBX3 => 116472631 [NANOG]/116812450 [NANOG]
- 116472631 [NANOG]/116812450 [NANOG] => POU5F1
- POU5F1 => SOX2
- SOX2 => 116472631 [NANOG]/116812450 [NANOG]
- JAK1/JAK2/JAK3 -> STAT3
- STAT3 => KLF4; MYC
- KLF4 => SOX2
- INHBA group (INHBA, INHBB, INHBC, INHBE) -> ACVR1B group (ACVR1B, ACVR1C, ACVR2A, ACVR2B)
- ACVR1B group -> SMAD2/SMAD3
- NODAL -> ACVR1B group
- BMP4 -> BMPR1A group (BMPR1A, BMPR1B, ACVR1, BMPR2, 116468683 [BMPR1A])
- BMPR1A group -> SMAD1/SMAD5/SMAD9
- BMPR1A group -| MAPK1/MAPK3; MAPK12 group (MAPK12, MAPK11, MAPK14, MAPK13) (indirect effect)
- SMAD1/SMAD5/SMAD9 => DUSP9; ID1 group (ID1, ID2, ID3, ID4)
- SMAD1/SMAD5/SMAD9 --- SMAD4
- DUSP9 -| MAPK1/MAPK3
- WNT1 group (WNT1, WNT2B, WNT2, WNT3A, WNT3, WNT4, WNT5B, WNT5A, WNT6, WNT7B, WNT7A, WNT8A, WNT8B, WNT9A, WNT9B, WNT10B, WNT10A, WNT11, WNT16) -> FZD2 group (FZD2, FZD3, FZD4, FZD8, FZD5, FZD6, FZD7, FZD1, FZD10, FZD9)
- FZD2 group -> DVL2/DVL3/DVL1
- DVL2/DVL3/DVL1 -| GSK3B
- GSK3B -| CTNNB1 (phosphorylation)
- CTNNB1 -| TCF3
- TCF3 =| ESRRB
- the complex of APC/APC2 + AXIN1/116463760 [AXIN2]/116463765 [AXIN2] + CTNNB1 -> TCF7
- SMAD2/SMAD3 --- SMAD4
- FGF2 -> FGFR1 group (FGFR1, FGFR2, FGFR3, FGFR4)
- FGFR1 group -> HRAS/KRAS/NRAS; PIK3CB group
- HRAS/KRAS/NRAS -> RAF1
- RAF1 -> MAP2K1/MAP2K2/116814342 [MAP2K2] (phosphorylation)
- IGF1 -> IGF1R
- IGF1R -> PIK3CB group
- WNT1 group -> FZD2 group
- GSK3B -| MYC (phosphorylation)

Genes:
- WNT2B (116469600): protein Wnt-2b [K00182]
- WNT2 (116814280): protein Wnt-2 [K00182]
- WNT3A (116458095): protein Wnt-3a [K00312]
- WNT3 (116474164): proto-oncogene Wnt-3 [K00312]
- WNT4 (116813045): protein Wnt-4 [K00408]
- WNT5B (116472519): protein Wnt-5b [K00444]
- WNT5A (116473363): protein Wnt-5a [K00444]
- WNT6 (116810282): protein Wnt-6 isoform X1 [K00445]
- WNT7B (116458970): protein Wnt-7b [K00572]
- WNT7A (116466764): protein Wnt-7a [K00572]
- WNT8A (116470472): protein Wnt-8a isoform X1 [K00714]
- WNT8B (116485066): protein Wnt-8b [K00714]
- PIK3CB (116462105): phosphatidylinositol 4,5-bisphosphate 3-kinase catalytic subunit beta isoform isoform X1 [K00922; EC 2.7.1.153]
- PIK3CA (116481263): phosphatidylinositol 4,5-bisphosphate 3-kinase catalytic subunit alpha isoform isoform X1 [K00922; EC 2.7.1.153]
- PIK3CD (116812889): phosphatidylinositol 4,5-bisphosphate 3-kinase catalytic subunit delta isoform isoform X1 [K00922; EC 2.7.1.153]
- WNT9A (116458096): protein Wnt-9a [K01064]
- WNT9B (116474162): protein Wnt-9b [K01064]
- WNT10B (116462013): protein Wnt-10b [K01357]
- WNT10A (116810281): protein Wnt-10a [K01357]
- WNT11 (116477384): protein Wnt-11 [K01384]
- WNT16 (116814291): protein Wnt-16 isoform X1 [K01558]
- APC (116470936): adenomatous polyposis coli protein isoform X1 [K02085]
- APC2 (116483925): adenomatous polyposis coli protein 2 isoform X1 [K02085]
- CTNNB1 (116473623): catenin beta-1 isoform X1 [K02105]
- AXIN1 (116462417): axin-1 isoform X1 [K02157]
- FZD2 (116474949): frizzled-2 [K02235]
- FZD3 (116461764): frizzled-3 [K02329]
- DVL2 (116459316): segment polarity protein dishevelled homolog DVL-2 isoform X1 [K02353]
- DVL3 (116479887): segment polarity protein dishevelled homolog DVL-3 [K02353]
- DVL1 (116812776): segment polarity protein dishevelled homolog DVL-1 isoform X1 [K02353]
- FZD4 (116476785): frizzled-4 [K02354]
- FZD8 (116480936): frizzled-8 [K02375]
- FZD5 (116810383): frizzled-5 [K02375]
- FZD6 (116813496): frizzled-6 isoform X1 [K02376]
- FZD7 (116810440): frizzled-7 [K02432]
- FZD1 (116814122): frizzled-1 [K02432]
- TCF7 (116471505): LOW QUALITY PROTEIN: transcription factor 7 [K02620]
- PIK3R1 (116462749): phosphatidylinositol 3-kinase regulatory subunit alpha isoform X1 [K02649]
- PIK3R3 (116473104): phosphatidylinositol 3-kinase regulatory subunit gamma isoform X2 [K02649]
- PIK3R2 (116478691): phosphatidylinositol 3-kinase regulatory subunit beta [K02649]
- HRAS (116466571): GTPase HRas isoform X3 [K02833]
- FZD10 (116479382): frizzled-10 [K02842]
- FZD9 (116811758): frizzled-9 [K02842]
- GSK3B (116466895): glycogen synthase kinase-3 beta isoform X1 [K03083; EC 2.7.11.26]
- WNT1 (116462014): proto-oncogene Wnt-1 [K03209]
- FGFR1 (116462129): fibroblast growth factor receptor 1 isoform X1 [K04362; EC 2.7.10.1]
- GRB2 (116484153): growth factor receptor-bound protein 2 [K04364]
- RAF1 (116466754): RAF proto-oncogene serine/threonine-protein kinase isoform X1 [K04366; EC 2.7.11.1]
- MAP2K1 (116482295): dual specificity mitogen-activated protein kinase kinase 1 [K04368; EC 2.7.12.2]
- MAP2K2 (116483548): dual specificity mitogen-activated protein kinase kinase 2 [K04369; EC 2.7.12.2]
- 116814342: dual specificity mitogen-activated protein kinase kinase 2-like [K04369; EC 2.7.12.2]
- MAPK1 (116459126): mitogen-activated protein kinase 1 [K04371; EC 2.7.11.24]
- MAPK3 (116470222): mitogen-activated protein kinase 3 [K04371; EC 2.7.11.24]
- MYC (116813588): myc proto-oncogene protein [K04377]
- 116463760: axin 2 [K04385]
- 116463765: axin 2 [K04385]
- MAPK12 (116458518): mitogen-activated protein kinase 12 isoform X2 [K04441; EC 2.7.11.24]
- MAPK11 (116458519): mitogen-activated protein kinase 11 isoform X1 [K04441; EC 2.7.11.24]
- MAPK14 (116459642): mitogen-activated protein kinase 14 isoform X1 [K04441; EC 2.7.11.24]
- MAPK13 (116459649): mitogen-activated protein kinase 13 [K04441; EC 2.7.11.24]
- JAK2 (116458453): tyrosine-protein kinase JAK2 [K04447; EC 2.7.10.2]
- AKT3 (116457903): RAC-gamma serine/threonine-protein kinase isoform X1 [K04456; EC 2.7.11.1]
- AKT2 (116480683): RAC-beta serine/threonine-protein kinase [K04456; EC 2.7.11.1]
- AKT1 (116485139): RAC-alpha serine/threonine-protein kinase isoform X1 [K04456; EC 2.7.11.1]
- SMAD2 (116468563): mothers against decapentaplegic homolog 2 isoform X1 [K04500]
- SMAD4 (116468535): mothers against decapentaplegic homolog 4 [K04501]
- BMP4 (116485021): bone morphogenetic protein 4 isoform X1 [K04662]
- NODAL (116458996): nodal homolog isoform X1 [K04666]
- INHBA (116812520): inhibin beta A chain [K04667]
- 116457409: left-right determination factor [K04668]
- LEFTY2 (116457411): left-right determination factor [K04668]
- ACVR2A (116462882): activin receptor type-2A isoform X2 [K04670; EC 2.7.11.30]
- BMPR2 (116810431): bone morphogenetic protein receptor type-2 isoform X1 [K04671; EC 2.7.11.30]
- BMPR1A (116460515): bone morphogenetic protein receptor type-1A [K04673; EC 2.7.11.30]
- 116468683: LOW QUALITY PROTEIN: bone morphogenetic protein receptor type-1A-like [K04673; EC 2.7.11.30]
- ACVR1 (116810778): activin receptor type-1 [K04675; EC 2.7.11.30]
- SMAD1 (116464564): mothers against decapentaplegic homolog 1 [K04676]
- ID1 (116461314): DNA-binding protein inhibitor ID1 [K04680]
- STAT3 (116474863): signal transducer and activator of transcription 3 isoform X1 [K04692]
- LIFR (116456561): leukemia inhibitory factor receptor [K05058]
- IL6ST (116463892): interleukin-6 receptor subunit beta isoform X1 [K05060]
- IGF1R (116482110): insulin-like growth factor 1 receptor isoform X4 [K05087; EC 2.7.10.1]
- FGFR2 (116482607): fibroblast growth factor receptor 2 isoform X1 [K05093; EC 2.7.10.1]
- FGFR3 (116456707): fibroblast growth factor receptor 3 isoform X5 [K05094; EC 2.7.10.1]
- FGFR4 (116471901): fibroblast growth factor receptor 4 [K05095; EC 2.7.10.1]
- LIF (116458892): leukemia inhibitory factor [K05419]
- IGF1 (116478036): insulin-like growth factor I isoform X1 [K05459]
- KRAS (116472788): GTPase KRas isoform X1 [K07827]
- NRAS (116469568): GTPase NRas [K07828]
- ONECUT1 (116482104): hepatocyte nuclear factor 6 [K08026]
- PAX6 (116476388): paired box protein Pax-6 isoform X1 [K08031]
- ESRRB (116456287): estrogen-related receptor beta [K08553]
- TCF3 (116484011): transcription factor E2-alpha [K09063]
- HAND1 (116470481): heart-and neural crest derivatives-expressed protein 1 [K09071]
- NEUROG1 (116470463): neurogenin 1 [K09081]
- REST (116467953): RE1-silencing transcription factor [K09222]
- HOXB1 (116474139): homeobox protein HoxA/B/D1 [K09301]
- HOXD1 (116810626): homeobox protein HoxA/B/D1 [K09301]
- HOXA1 (116812887): homeobox protein HoxA/B/D1 [K09301]
- OTX1 (116483196): homeobox protein OTX1 [K09326]
- HESX1 (116469245): homeobox protein expressed in ES cells 1 [K09354]
- POU5F1 (116460100): POU domain transcription factor, class 5 [K09367]
- ISL1 (116462306): insulin gene enhancer protein ISL-1 [K09370]
- ZFHX3 (116471455): zinc finger homeobox protein 3 [K09378]
- 116472631: homeobox protein Nanog [K10164]
- 116812450: homeobox protein Nanog [K10164]
- TBX3 (116477871): T-box protein 3 [K10177]
- RIF1 (116810805): telomere-associated protein RIF1 [K11138]
- JAK1 (116457829): tyrosine-protein kinase JAK1 isoform X1 [K11217; EC 2.7.10.2]
- JAK3 (116478681): tyrosine-protein kinase JAK3 isoform X1 [K11218; EC 2.7.10.2]
- KAT6A (116462128): histone acetyltransferase KAT6A isoform X1 [K11305; EC 2.3.1.48]
- SETDB1 (116469470): histone-lysine N-methyltransferase SETDB1 isoform X1 [K11421; EC 2.1.1.366]
- BMI1 (116478062): polycomb group RING finger protein 4 [K11459]
- 116465871: polycomb group RING finger protein 2 [K11460]
- PCGF2 (116474729): polycomb group RING finger protein 2 [K11460]
- PCGF6 (116480574): polycomb group RING finger protein 6 [K11470]
- JARID2 (116460196): protein Jumonji [K11478]
- PCGF1 (116483890): polycomb group RING finger protein 1 [K11487]
- PCGF3 (116456608): polycomb group RING finger protein 3 [K11488]
- PCGF5 (116457649): polycomb group RING finger protein 5 [K11489]
- ACVR1B (116461691): activin receptor type-1B isoform X2 [K13567; EC 2.7.11.30]
- ACVR1C (116810781): activin receptor type-1C isoform X1 [K13568; EC 2.7.11.30]
- BMPR1B (116457737): bone morphogenetic protein receptor type-1B isoform X1 [K13578; EC 2.7.11.30]
- ACVR2B (116473656): activin receptor type-2B isoform X3 [K13596; EC 2.7.11.30]
- SMARCAD1 (116458649): SWI/SNF-related matrix-associated actin-dependent regulator of chromatin subfamily A containing DEAD/H box 1 [K14439; EC 5.6.2.-]
- MEIS1 (116484030): homeobox protein Meis1 [K15613]
- SMAD5 (116471534): mothers against decapentaplegic homolog 5 [K16790]
- SMAD9 (116467078): mothers against decapentaplegic homolog 9 [K16791]
- SOX2 (116481278): transcription factor SOX2 (SOX group B) [K16796]
- ID2 (116480199): DNA-binding protein inhibitor ID2 [K17693]
- ID3 (116813064): DNA-binding protein inhibitor ID3 [K17694]
- ID4 (116460026): DNA-binding protein inhibitor ID4 [K17695]
- KLF4 (116475513): krueppel-like factor 4 [K17846]
- MYF5 (116479670): myogenic factor 5 [K18484]
- ZIC3 (116812087): zinc finger protein ZIC 3 [K18487]
- DLX5 (116809624): homeobox protein DLX5 [K18489]
- ESX1 (116811363): homeobox protein ESX1 [K18491]
- LHX5 (116477873): LIM homeobox protein 5 [K18493]
- FGF2 (116463600): fibroblast growth factor 2 [K18497]
- DUSP9 (116812188): dual specificity protein phosphatase 9 [K18498; EC 3.1.3.16, 3.1.3.48]
- SKIL (116481236): Ski-like protein [K18499]
- INHBB (116462973): inhibin beta B chain [K22687]
- INHBC (116480273): inhibin beta C chain [K22688]
- INHBE (116480870): inhibin beta E chain [K22689]
- SMAD3 (116482351): mothers against decapentaplegic homolog 3 isoform X2 [K23605]

This pathway is Signaling pathways regulating pluripotency of stem cells - Hylobates moloch (silvery gibbon).
KEGG pathway hmh04550
Class: Cellular Processes > Cellular community - eukaryotes
